Amino sugar and nucleotide sugar metabolism in Erwinia carotovora subsp. atroseptica (strain SCRI 1043 / ATCC BAA-672)
Subsystem of Path2Models BMID000000140980, a genome-scale metabolic model of Erwinia carotovora subsp. atroseptica (strain SCRI 1043 / ATCC BAA-672). It holds 45 reactions and 71 genes.
The model assigns no subsystems; reactions are grouped by the KEGG pathway of their KEGG reaction, so a group may be only a fragment of its pathway. Arrows are two-way because the pipeline did not curate directions.

- UDP-D-glucose(2-) <=> UDP-alpha-D-galactose in the intracellular. UDP-glucose 4-epimerase (EC 5.1.3.2), encoded by ECA1389 or MetaCyc_GJNB_1428_MONOMER. KEGG R00291.
- alpha-D-galactose 1-phosphate(2-) + UDP-D-glucose(2-) <=> alpha-D-glucose 1-phosphate(2-) + UDP-alpha-D-galactose in the intracellular. UDP-glucose:alpha-D-galactose-1-phosphate uridylyltransferase (EC 2.7.7.12), encoded by ECA3171 or MetaCyc_GJNB_3220_MONOMER. KEGG R00955.
- alpha-D-glucose 6-phosphate(2-) <=> alpha-D-glucose 1-phosphate(2-) in the intracellular. alpha-D-Glucose 1-phosphate 1,6-phosphomutase (EC 5.4.2.10, 5.4.2.2, 5.4.2.5, 5.4.2.6, 5.4.2.8), encoded by ECA1336 or MetaCyc_GJNB_1373_MONOMER. KEGG R00959.
- H(+) + diphosphate(3-) + UDP-D-glucose(2-) <=> H(+) + UTP (3-) + alpha-D-glucose 1-phosphate(2-) in the intracellular. UTP:alpha-D-glucose-1-phosphate uridylyltransferase (EC 2.7.7.9), encoded by ECA1443 or ECA2329 or MetaCyc_GJNB_1483_MONOMER or MetaCyc_GJNB_2372_MONOMER. KEGG R00289.
- H(+) + diphosphate(3-) + CDP-D-glucose(2-) <=> H(+) + CTP(3-) + alpha-D-glucose 1-phosphate(2-) in the intracellular. CTP:alpha-D-glucose-1-phosphate cytidylyltransferase (EC 2.7.7.33), encoded by ECA1422 or MetaCyc_GJNB_1462_MONOMER. KEGG R00956.
- H(+) + ATP + alpha-D-glucose 1-phosphate(2-) <=> diphosphate(3-) + ADP-D-glucose in the intracellular. ATP:alpha-D-glucose-1-phosphate adenylyltransferase (EC 2.7.7.27), encoded by ECA4149 or MetaCyc_GJNB_4233_MONOMER. KEGG R00948.
- H(+) + GTP + alpha-D-mannose 1-phosphate(2-) <=> diphosphate(3-) + GDP-alpha-D-mannose in the intracellular. GTP:alpha-D-mannose-1-phosphate guanylyltransferase (EC 2.7.7.13), encoded by ECA1438 or MetaCyc_GJNB_1478_MONOMER. KEGG R00885.
- H(+) + GDP-alpha-D-mannose + phosphate <=> H(+) + GDP(2-) + alpha-D-mannose 1-phosphate(2-) in the intracellular. GDP:D-mannose-1-phosphate guanylyltransferase (EC 2.7.7.22), encoded by ECA1438 or MetaCyc_GJNB_1478_MONOMER. KEGG R00883.
- alpha-D-mannose 1-phosphate(2-) <=> D-mannopyranose 6-phosphate(2-) in the intracellular. D-mannose 6-phosphate 1,6-phosphomutase (EC 5.4.2.8), encoded by ECA1439 or MetaCyc_GJNB_1479_MONOMER. KEGG R01818.
- 2 H(+) + D-mannopyranose 6-phosphate(2-) + Protein histidine <=> D-mannopyranose + Protein N(pi)-phospho-L-histidine in the intracellular. Protein-N(pai)-phosphohistidine:sugar N(pai)-phosphotransferase (EC 2.7.1.69), encoded by ECA2385 or ECA2386 or ECA2387. KEGG R02630.
- 2 H(+) + alpha-D-glucose 6-phosphate(2-) + Protein histidine <=> D-glucopyranose + Protein N(pi)-phospho-L-histidine in the intracellular. Protein-N(pai)-phosphohistidine:sugar N(pai)-phosphotransferase (EC 2.7.1.69), encoded by ECA0891 or ECA1805 or ECA3180 or ECA3225. KEGG R02738.
- 2 H(+) + N-acetyl-beta-muramate 6-phosphate + Protein histidine <=> N-acetylmuramate + Protein N(pi)-phospho-L-histidine in the intracellular. Protein-N(pai)-phosphohistidine:sugar N(pai)-phosphotransferase (EC 2.7.1.69), encoded by ECA0891. KEGG R08559.
- 2 H(+) + N-acetyl-D-glucosamine 6-phosphate + Protein histidine <=> N-acetyl-D-glucosamine + Protein N(pi)-phospho-L-histidine in the intracellular. Protein-N(pai)-phosphohistidine:sugar N(pai)-phosphotransferase (EC 2.7.1.69), encoded by ECA1327. KEGG R05199.
- H(+) + N-acetyl-D-glucosamine 6-phosphate + ADP <=> N-acetyl-D-glucosamine + ATP in the intracellular. D-Mannitol:NAD+ 2-oxidoreductase (EC 2.7.1.59), encoded by ECA1826. KEGG R01201.
- N,N'-diacetylchitobiose + H2O <=> 2 N-acetyl-D-glucosamine in the intracellular. chitobiose N-acetylglucosaminohydrolase (EC 3.2.1.52), encoded by ECA1813 or ECA4161 or MetaCyc_GJNB_1852_MONOMER or MetaCyc_GJNB_4245_MONOMER. KEGG R00022, R06141.
- H(+) + D-mannopyranose 6-phosphate(2-) + ADP <=> D-mannopyranose + ATP in the intracellular. ATP:D-mannose 6-phosphotransferase (EC 2.7.1.1, 2.7.1.7), encoded by ECA2385 or ECA2386 or ECA2387. KEGG R01326.
- beta-D-fructofuranose 6-phosphate(2-) <=> D-mannopyranose 6-phosphate(2-) in the intracellular. D-mannose-6-phosphate aldose-ketose-isomerase (EC 5.3.1.8), encoded by ECA2263 or MetaCyc_GJNB_2306_MONOMER. KEGG R00772, R01819.
- H(+) + diphosphate(3-) + UDP-N-acetyl-alpha-D-glucosamine(2-) <=> H(+) + UTP (3-) + N-acetyl-alpha-D-glucosamine 1-phosphate(2-) in the intracellular. UTP:N-acetyl-alpha-D-glucosamine-1-phosphate uridylyltransferase (EC 2.7.7.23), encoded by ECA4509 or MetaCyc_GJNB_4602_MONOMER. KEGG R00416.
- H(+) + CoA + N-acetyl-alpha-D-glucosamine 1-phosphate(2-) <=> acetyl-CoA(4-) + alpha-D-glucosamine 1-phosphate(1-) in the intracellular. Acetyl-CoA:D-glucosamine-1-phosphate N-acetyltransferase (EC 2.3.1.157), encoded by ECA4509 or MetaCyc_GJNB_4602_MONOMER. KEGG R05332.
- H(+) + CoA + N-acetyl-D-glucosamine 6-phosphate <=> acetyl-CoA(4-) + 2-ammonio-2-deoxy-D-glucopyranose 6-phosphate(1-) in the intracellular. acetyl-CoA:D-glucosamine-6-phosphate N-acetyltransferase (EC 2.3.1.4), encoded by ECA1325. KEGG R02058.
- L-glutamine zwitterion + beta-D-fructofuranose 6-phosphate(2-) <=> 2-ammonio-2-deoxy-D-glucopyranose 6-phosphate(1-) + L-glutamate in the intracellular. L-glutamine:D-fructose-6-phosphate isomerase (deaminating) (EC 2.6.1.16), encoded by ECA4508 or ECA1326 or ECA1827 or MetaCyc_GJNB_4601_MONOMER. KEGG R00768.
- H2O + 2-ammonio-2-deoxy-D-glucopyranose 6-phosphate(1-) <=> NH4(+) + beta-D-fructofuranose 6-phosphate(2-) in the intracellular. D-glucosamine-6-phosphate aminohydrolase (ketol isomerizing) (EC 3.5.99.6), encoded by ECA1326 or ECA1827 or ECA4508 or MetaCyc_GJNB_1363_MONOMER. KEGG R00765.
- beta-D-fructofuranose 6-phosphate(2-) <=> alpha-D-glucose 6-phosphate(2-) in the intracellular. alpha-D-Glucose 6-phosphate ketol-isomerase (EC 5.3.1.9), encoded by ECA3979 or MetaCyc_GJNB_4057_MONOMER. KEGG R02740.
- H(+) + alpha-D-glucose 6-phosphate(2-) + ADP <=> ATP + alpha-D-glucose in the intracellular. ATP:alpha-D-glucose 6-phosphotransferase (EC 2.7.1.1, 2.7.1.2), encoded by ECA1401. KEGG R01786.
- an oligophosphate + alpha-D-glucose <=> an oligophosphate + alpha-D-glucose 6-phosphate(2-) in the intracellular. Polyphosphate:D-glucose 6-phosphotransferase (EC 2.7.1.63), encoded by ECA1401. KEGG R02189.
- H(+) + ADP + beta-D-fructofuranose 6-phosphate(2-) <=> beta-D-fructofuranose + ATP in the intracellular. ATP:D-fructose 6-phosphotransferase (EC 2.7.1.1, 2.7.1.4), encoded by ECA0364 or ECA1107. KEGG R00760, R00867.
- H2O + N-acetyl-D-glucosamine 6-phosphate <=> acetate + 2-ammonio-2-deoxy-D-glucopyranose 6-phosphate(1-) in the intracellular. N-Acetyl-D-glucosamine-6-phosphate amidohydrolase (EC 3.5.1.25), encoded by ECA1325 or MetaCyc_GJNB_1362_MONOMER. KEGG R02059.
- alpha-D-glucosamine 1-phosphate(1-) <=> 2-ammonio-2-deoxy-D-glucopyranose 6-phosphate(1-) in the intracellular. D-Glucosamine 1-phosphate 1,6-phosphomutase (EC 5.4.2.10, 5.4.2.2), encoded by ECA0700 or MetaCyc_GJNB_717_MONOMER. KEGG R02060.
- UDP-4-amino-4-deoxy-beta-L-arabinose + 2-oxoglutarate <=> UDP-beta-L-threo-pentopyranos-4-ulose(2-) + L-glutamate in the intracellular. R07659 (EC 2.6.1.87), encoded by ECA3146 or MetaCyc_GJNB_3196_MONOMER. KEGG R07659.
- NAD(+) + UDP-alpha-D-glucuronate(3-) <=> NADH(2-) + CO(2) + UDP-beta-L-threo-pentopyranos-4-ulose(2-) in the intracellular. R07658 (EC 1.1.1.305), encoded by ECA3144 or MetaCyc_GJNB_3194_MONOMER. KEGG R07658.
- H2O + UDP-D-glucose(2-) + 2 NAD(+) <=> 3 H(+) + 2 NADH(2-) + UDP-alpha-D-glucuronate(3-) in the intracellular. UDP-glucose:NAD+ 6-oxidoreductase (EC 1.1.1.22), encoded by ECA3147 or MetaCyc_GJNB_3197_MONOMER. KEGG R00286.
- H2O + 2 NAD(+) + UDP-N-acetyl-alpha-D-mannosamine <=> 3 H(+) + 2 NADH(2-) + UDP-N-acetyl-alpha-D-mannosaminouronate in the intracellular. UDP-N-acetyl-D-mannosamine:NAD+ 1-oxidoreductase (EC 1.1.1.336), encoded by ECA4207. KEGG R03317.
- H(+) + NADH(2-) + UDP-N-acetyl-3-O-(1-carboxylatovinyl)-alpha-D-glucosamine <=> UDP-N-acetyl-alpha-D-muramate + NAD(+) in the intracellular. UDP-N-acetylmuramate:NADP+ oxidoreductase (EC 1.1.1.158), encoded by ECA0213. KEGG R03191.
- H(+) + NADH(2-) + CDP-4-dehydro-6-deoxy-D-glucose(2-) <=> CDP-4-dehydro-3,6-dideoxy-D-glucose(2-) + H2O + NAD(+) in the intracellular. CDP-4-dehydro-3,6-dideoxy-D-glucose:NAD+ 3-oxydoreductase (EC 1.17.1.1), encoded by ECA1421 or ECA1424. KEGG R03391.
- H(+) + CDP-4-dehydro-6-deoxy-D-glucose(2-) + NADPH <=> CDP-4-dehydro-3,6-dideoxy-D-glucose(2-) + H2O + NADP(+) in the intracellular. CDP-4-dehydro-3,6-dideoxy-D-glucose:NADP+ 3-oxydoreductase (EC 1.17.1.1), encoded by ECA1421 or ECA1424 or MetaCyc_GJNB_1461_MONOMER. KEGG R03392.
- H(+) + UDP-N-acetyl-3-O-(1-carboxylatovinyl)-alpha-D-glucosamine + NADPH <=> NADP(+) + UDP-N-acetyl-alpha-D-muramate in the intracellular. UDP-N-acetylmuramate:NADP+ oxidoreductase (EC 1.1.1.158), encoded by ECA0213 or MetaCyc_GJNB_219_MONOMER. KEGG R03192.
- H(+) + diphosphate(3-) + UDP-alpha-D-galactose <=> H(+) + UTP (3-) + alpha-D-galactose 1-phosphate(2-) in the intracellular. UTP:alpha-D-galactose-1-phosphate uridylyltransferase (EC 2.7.7.10), encoded by ECA3171. KEGG R00502.
- H(+) + alpha-D-galactose 1-phosphate(2-) + ADP <=> ATP + D-galactopyranose in the intracellular. ATP:D-galactose 1-phosphotransferase (EC 2.7.1.6), encoded by ECA3170. KEGG R01092.
- H2O + UDP-N-acetyl-alpha-D-glucosamine(2-) <=> H(+) + UDP + N-acetyl-alpha-D-mannosamine in the intracellular. UDP-N-acetyl-D-glucosamine 2-epimerase (EC 3.2.1.-, 3.2.1.183, 5.1.3.14), encoded by ECA4208. KEGG R00414.
- H(+) + UDP-4-deoxy-4-formamido-beta-L-arabinose + (6S)-5,6,7,8-tetrahydrofolate <=> UDP-4-amino-4-deoxy-beta-L-arabinose + 10-formyltetrahydrofolate(2-) in the intracellular. R07660 (EC 2.1.2.13), encoded by ECA3144 or MetaCyc_GJNB_3194_MONOMER. KEGG R07660.
- UDP-4-deoxy-4-formamido-beta-L-arabinose + ditrans,octacis-undecaprenyl phosphate <=> 4-deoxy-4-formamido-alpha-L-arabinopyranosyl di-trans,octa-cis-undecaprenyl phosphate + UDP in the intracellular. UDP-4-deoxy-4-formamido-L-arabinose:undecaprenyl-phosphate 4-deoxy-4-formamido-L-arabinosyltransferase (EC 2.4.2.-, 2.7.8.30, 2.7.8.-), encoded by ECA3145. KEGG R07661.
- UDP-N-acetyl-alpha-D-glucosamine(2-) <=> UDP-N-acetyl-alpha-D-mannosamine in the intracellular. UDP-N-acetyl-D-glucosamine 2-epimerase (EC 5.1.3.14), encoded by ECA4208 or MetaCyc_GJNB_4297_MONOMER. KEGG R00420.
- UDP-N-acetyl-alpha-D-glucosamine(2-) + phosphoenolpyruvate <=> UDP-N-acetyl-3-O-(1-carboxylatovinyl)-alpha-D-glucosamine + phosphate in the intracellular. Phosphoenolpyruvate:UDP-N-acetyl-D-glucosamine 1-carboxyvinyl-transferase (EC 2.5.1.7), encoded by ECA0301 or MetaCyc_GJNB_318_MONOMER. KEGG R00660.
- (R)-lactate + N-acetyl-D-glucosamine 6-phosphate <=> N-acetyl-beta-muramate 6-phosphate + H2O in the intracellular. N-acetylmuramate 6-phosphate hydro-lyase (N-acetyl-D-glucosamine 6-phosphate forming) (EC 4.2.1.126), encoded by ECA3262 or MetaCyc_GJNB_3312_MONOMER. KEGG R08555.
- CDP-4-dehydro-6-deoxy-D-glucose(2-) + H2O <=> CDP-D-glucose(2-) in the intracellular. CDPglucose 4,6-hydro-lyase (EC 4.2.1.45), encoded by ECA1423 or MetaCyc_GJNB_1463_MONOMER. KEGG R02426.